A KEGG organism pathway
Organism: Archaeoglobus fulgidus DSM 8774 (Prokaryotes > Archaea > Methanobacteriota > Archaeoglobus)
Derived from the reference map by orthology, which does not show that the pathway is active here.

Genes
* AFULGI_00005360: Translation initiation factor 2, alpha subunit (eIF-2alpha) [K03237]
* AFULGI_00026260: translation initiation factor aIF-2, beta subunit, putative [K03238]
* AFULGI_00006670: translation initiation factor 2 subunit gamma [K03242]
* AFULGI_00001250: tRNA-Met [K14230]
* AFULGI_00004730: tRNA-Met [K14230]
* AFULGI_00025520: tRNA-Met [K14230]
* AFULGI_00015660: thermosome, various subunit, archaeal [K04077; EC 5.6.1.7]
* AFULGI_00025310: thermosome, various subunit, archaeal [K04077; EC 5.6.1.7]

This pathway is Integrated stress response (ISR) signaling pathway - Archaeoglobus fulgidus DSM 8774.
KEGG pathway afg04156
Class: Cellular Processes > Cell growth and death
